AGORA2 Ochrobactrum anthropi CTS 325: Tyrosine metabolism
Organism: Ochrobactrum anthropi CTS 325
13 reactions and 42 genes.
Reactions are grouped by the subsystem they have in other AGORA2 strains.

- 3,4-Dihydroxymandelaldehyde + proton + Nicotinamide adenine dinucleotide - reduced ⇌ 3,4-Dihydroxyphenylethyleneglycol + Nicotinamide adenine dinucleotide in the cytoplasm. 3, 4-Dihydroxyphenylethyleneglycol:NAD+ Oxidoreductase (EC 1.1.1.1), encoded by IR196_RS04560 [WP_010659068.1] or Q7K_RS0106910 or Q7K_RS0118045 or WP_010658442.1 or Q7K_RS0102955 or Q7K_RS0119720 or IR196_RS19275 [WP_010659414.1] or WP_010660907.1 or Q7K_RS0108290. Rhea 31150; KEGG R04880; MetaNetX MNXR94833.
- 3-Hydroxyphenylacetate + proton + Nicotinamide adenine dinucleotide - reduced + O2 → (3,4-dihydroxyphenyl)acetate + Water + Nicotinamide adenine dinucleotide in the cytoplasm. 3-Hydroxyphenylacetate,NADH:oxygen oxidoreductase (3-hydroxylating) (EC 1.14.13.3), encoded by IR196_RS16790 [WP_010659854.1]. MetaNetX MNXR15304.
- 4-hydroxyphenylacetate + proton + Nicotinamide adenine dinucleotide - reduced + O2 → (3,4-dihydroxyphenyl)acetate + Water + Nicotinamide adenine dinucleotide in the cytoplasm. 4-hydroxyphenylacetate,nadh[c]:oxygen oxidoreductase (3-hydroxylating) (EC 1.14.13.3), encoded by IR196_RS16790 [WP_010659854.1]. MetaNetX MNXR72011.
- 2,4-Dihydroxyhept-2-enedioate → Pyruvate + Succinic semialdehyde in the cytoplasm. 2,4-dihydroxyhept-2-ene-1,7-dioic acid aldolase (EC 4.1.2.52), encoded by WP_010661211.1. MetaNetX MNXR59271.
- 2-Hydroxyhepta-2-4-dienedioate ⇌ 2-Oxohept-3-ene-1,7-dioate in the cytoplasm. 2-hydroxyhepta-2,4-diene-1,7-dioate isomerase (EC 4.1.1.68), encoded by WP_010658089.1. MetaNetX MNXR85184.
- L-Arogenate + Nicotinamide adenine dinucleotide ⇌ Carbon dioxide + Nicotinamide adenine dinucleotide - reduced + L-tyrosine in the cytoplasm. Arogenate dehydrogenase (NAD+) (EC 1.3.1.43), encoded by 1151114.3.1704_24.peg or 1151114.3.52_23.peg. MetaNetX MNXR7251.
- 2-Oxoglutarate + L-tyrosine ⇌ 3-(4-hydroxyphenyl)pyruvate + L-glutamate in the cytoplasm. Tyrosine Transaminase (EC 2.6.1.1, 2.6.1.5, 2.6.1.57, 2.6.1.9), encoded by 1151114.3.1254_21.peg or 1151114.3.1336_17.peg or 1151114.3.1785_21.peg or 1151114.3.2254_21.peg or 1151114.3.2491_21.peg or 1151114.3.283_21.peg or 1151114.3.4308_17_20.peg or 1151114.3.4308_17_20.peg or 1151114.3.51_17.peg or 1151114.3.790_21.peg or 1151114.3.80_21.peg. KEGG R00734; MetaNetX MNXR105000.
- 3-(4-hydroxyphenyl)pyruvate + O2 → Carbon dioxide + homogentisate in the cytoplasm. 4-Hydroxyphenylpyruvate:Oxygen Oxidoreductase (EC 1.13.11.27), encoded by Q7K_RS0116265 or Q7K_RS0116265. Rhea 16192; KEGG R02521; MetaNetX MNXR94843.
- Maleylpyruvate ⇌ 3-Fumarylpyruvate in the cytoplasm. 3-Maleylpyruvate cis-trans-isomerase, encoded by IR196_RS20975 [WP_010657506.1].
- Nicotinamide adenine dinucleotide + Prephenate → 3-(4-hydroxyphenyl)pyruvate + Carbon dioxide + Nicotinamide adenine dinucleotide - reduced in the cytoplasm. prephenate dehydrogenase (EC 1.3.1.12), encoded by 1151114.3.1704_24.peg or 1151114.3.52_23.peg. MetaNetX MNXR4402.
- Nicotinamide adenine dinucleotide phosphate + Prephenate → 3-(4-hydroxyphenyl)pyruvate + Carbon dioxide + Nicotinamide adenine dinucleotide phosphate - reduced in the cytoplasm. PrephenateNADP+ oxidoreductase(decarboxylating) (EC 1.3.1.13), encoded by IR196_RS21430 [WP_010657535.1] or Q7K_RS0100270 or Q7K_RS0108610 or IR196_RS05220 [WP_010659129.1]. MetaNetX MNXR4403.
- ATP + proton + Protein tyrosine ⇌ Protein Tyrosine Phosphate + ADP in the cytoplasm. ATP:[protein]-L-tyrosine O-phosphotransferase (receptor-type), encoded by IR196_RS19850 [WP_029376267.1] or pdhS [WP_010659109.1] or WP_010658163.1 or WP_010658230.1 or IR196_RS22165 [WP_010657678.1] or WP_010661594.1 or IR196_RS01940 [WP_010658549.1] or IR196_RS08695 [WP_010660341.1] or IR196_RS02755 [WP_010658713.1] or mctS [WP_010658265.1] or IR196_RS01995 [WP_010658560.1].
- S-Adenosyl-L-methionine + Tyramine → N-methyltyraminium + S-Adenosyl-L-homocysteine + proton in the cytoplasm. Catechol O-Methyltransferase (EC 2.1.1.6), encoded by Q7K_RS0112465. MetaNetX MNXR7608.

Genes: IR196_RS04560, Q7K_RS0106910, Q7K_RS0118045, WP_010658442.1, Q7K_RS0102955, Q7K_RS0119720, IR196_RS19275, WP_010660907.1, Q7K_RS0108290, Q7K_RS0116265, IR196_RS16790, WP_010661211.1, WP_010658089.1, 1151114.3.1704_24.peg, 1151114.3.52_23.peg, IR196_RS20975, IR196_RS21430, Q7K_RS0100270, Q7K_RS0108610, IR196_RS05220, IR196_RS19850, pdhS, WP_010658163.1, WP_010658230.1, IR196_RS22165, WP_010661594.1, IR196_RS01940, IR196_RS08695, IR196_RS02755, mctS, IR196_RS01995, Q7K_RS0112465, 1151114.3.1254_21.peg, 1151114.3.1336_17.peg, 1151114.3.1785_21.peg, 1151114.3.2254_21.peg, 1151114.3.2491_21.peg, 1151114.3.283_21.peg, 1151114.3.4308_17_20.peg, 1151114.3.51_17.peg, 1151114.3.790_21.peg, 1151114.3.80_21.peg